MapMan bin: RNA biosynthesis > RNA polymerase II-dependent transcription > transcription co-activation > SAGA complex > HAT histone acetyltransferase module > component GCN5/ADA4
Species: Digitaria exilis
Database: MapMan bin assignment (PLAZA 5.0)
Identifier: 15.3.4.3.1.1
Parent bin: RNA biosynthesis > RNA polymerase II-dependent transcription > transcription co-activation > SAGA complex > HAT histone acetyltransferase module

Genes assigned to this bin (2):
- Dexi9A01G0023420
- Dexi9B01G0023000
